Organism: Rattus norvegicus (translated from human by orthology)
Evidence: text mining, prediction, high-throughput screens or automatic expansion of pathway diagrams; not curated as such by hand

Text-mined or predicted regulation:
- Transcription factors without a cited paper, each regulates transcription of [this gene product]: A0A8I5ZMQ8 [ENCODE-proximal, PAZAR, DoRothEA confidence D]; E2f4 [ARACNe-GTEx, PAZAR, DoRothEA confidence D]; Nrf1, Rad21 [ENCODE-proximal]; Tal1, Tfap2c [PAZAR, DoRothEA confidence D]

Target: Krtcap2
Identifier: B2RZC9
Protein name: Dolichyl-diphosphooligosaccharide--protein glycosyltransferase subunit KCP2